# Tyrosine metabolism - Methanobacterium lacus
KEGG pathway mel00350
Organism: Methanobacterium lacus (Prokaryotes > Archaea > Methanobacteriota > Methanobacterium)
The steps and any description are KEGG's general ones. This genome's genes are matched to them by orthology.
Class: Metabolism > Amino acid metabolism

## Reactions
- L-Tyrosine <=> 3-(4-Hydroxyphenyl)pyruvate. L-Tyrosine + 2-Oxoglutarate <=> 3-(4-Hydroxyphenyl)pyruvate + L-Glutamate (R00734, EC 2.6.1.1, 2.6.1.9). Catalysed by aspartate aminotransferase: Metbo_0713; histidinol-phosphate aminotransferase: Metbo_2295.
- L-Tyrosine => Tyramine. L-Tyrosine <=> Tyramine + CO2 (R00736, EC 4.1.1.25). Catalysed by tyrosine decarboxylase / aspartate 1-decarboxylase: Metbo_0381.

## Compounds on the reference map, across all species
Pyruvate; Succinate; L-Tyrosine; Fumarate; Phenol; Acetoacetate; Succinate semialdehyde; 3,4-Dihydroxy-L-phenylalanine; Tyramine; Hydroquinone; Homogentisate; L-Noradrenaline; 2,5-Dihydroxybenzoate; 4-Hydroxyphenylacetate; L-Adrenaline; 4-Coumarate; Dopaquinone; 4-Maleylacetoacetate; 3,5-Diiodo-L-tyrosine; 4-Fumarylacetoacetate; 3,4-Dihydroxyphenylacetate; 3-(4-Hydroxyphenyl)pyruvate; Maleic acid; L-Dopachrome; Thyroxine; Rosmarinate; Maleylpyruvate; N-Methyltyramine; Triiodothyronine; 3-Fumarylpyruvate; 3-Iodo-L-tyrosine; 2-Oxohept-3-enedioate; 4-Chlorophenylacetate; Dopamine; 4-Hydroxyphenylacetaldehyde; (R)-3-(4-Hydroxyphenyl)lactate; 3,4-Dihydroxyphenylacetaldehyde; 3-(3,4-Dihydroxyphenyl)pyruvate; 5-Carboxy-2-oxohept-3-enedioate; 5,6-Dihydroxyindole-2-carboxylate; 5-Carboxymethyl-2-hydroxymuconate; 3-Amino-3-(4-hydroxyphenyl)propanoate; 2-Hydroxy-5-carboxymethylmuconate semialdehyde; 4-(L-Alanin-3-yl)-2-hydroxy-cis,cis-muconate 6-semialdehyde; 5-(L-Alanin-3-yl)-2-hydroxy-cis,cis-muconate 6-semialdehyde; 4-Hydroxyphenylacetyl-CoA; 2-Hydroxy-3-(4-hydroxyphenyl)propenoate; 3,4-Dihydroxyphenylethyleneglycol; 3,4-Dihydroxymandelaldehyde; 5,6-Dihydroxyindole; Indole-5,6-quinone; 3,4-Dihydroxymandelate; 3-Methoxy-4-hydroxyphenylacetaldehyde; Homovanillate; 3-Methoxy-4-hydroxyphenylglycolaldehyde; 3-Methoxy-4-hydroxymandelate; Gentisate aldehyde; 3-Methoxytyramine; L-Metanephrine; L-Normetanephrine; 3-Hydroxyphenylacetate; 3-Methoxy-4-hydroxyphenylethyleneglycol; 4-Hydroxyphenylacetylglutamic acid; p-Hydroxyphenylacetylglycine; 2-Hydroxyhepta-2,4-dienedioate; 2-Carboxy-2,3-dihydro-5,6-dihydroxyindole; 4-Hydroxyphenylethanol; Salidroside; Stizolobate; Stizolobinate; Hordenine; 2,4-Dihydroxyhept-2-enedioate; 3,4-Dihydroxyphenylpropanoate; Cysteinyldopa; Phaeomelanin; Eumelanin; 5,6-Indolequinone-2-carboxylic acid; (R)-3-(3,4-Dihydroxyphenyl)lactate; Atromentin

## Related pathways
- Citrate cycle (TCA cycle); Phenylalanine metabolism; Phenylalanine, tyrosine and tryptophan biosynthesis; Pyruvate metabolism; Butanoate metabolism
